Urate degradation in Cyphellophora attinorum

Class: Purine metabolism. Proteins placed by automatic annotation (unreviewed entries).

Sub-pathway: (S)-allantoin from urate
Step 1 of 3: factor independent urate hydroxylase (EC 1.7.3.3). Genes: AB675_7975 (A0A0N1H5V1)
  urate + O2 + H2O = 5-hydroxyisourate + H2O2 [RHEA:21368]
